# RNA processing > RNA homeostasis > NGD No-Go Decay

Organism: Cucumis sativus
Source: MapMan bin assignment (MapMan store resource 536)

RNA processing > RNA homeostasis > NGD No-Go Decay > DOM34-HBS1 aberrant mRNA detection complex (2):
- csav3_2g010350
- csav3_3g046990

RNA processing > RNA homeostasis > NGD No-Go Decay > Ribosome-associated Quality Control (RQC) complex (3):
- csav3_1g036730
- csav3_3g007140
- csav3_6g000020

RNA processing > RNA homeostasis > NGD No-Go Decay > peptidyl-tRNA hydrolase (VMS1) (1):
- csav3_3g009540

Identifier: 16.4.7
Parent bin: RNA processing > RNA homeostasis
Child terms with annotated genes: RNA processing > RNA homeostasis > NGD No-Go Decay > DOM34-HBS1 aberrant mRNA detection complex (2); RNA processing > RNA homeostasis > NGD No-Go Decay > Ribosome-associated Quality Control (RQC) complex (3); RNA processing > RNA homeostasis > NGD No-Go Decay > peptidyl-tRNA hydrolase (VMS1) (1)
